Organism: Kribbella rubisoli. Proteins placed by automatic annotation (unreviewed entries).

Member: 3-hydroxyacyl-CoA dehydrogenase (EC 1.1.1.35). Genes: EV645_8184 (A0A4Q7VX85), EV645_8109 (A0A4Q7VXV0)
  a (3S)-3-hydroxyacyl-CoA + NAD(+) = a 3-oxoacyl-CoA + NADH + H(+) [RHEA:22432]

Pathway: fatty acid beta-oxidation (lipid metabolism) in Kribbella rubisoli.
